Secondary metabolism > terpenoids > isoprenyl diphosphate biosynthesis > geranyl diphosphate synthase complex > catalytic subunit LSU/IDS11
Actinidia chinensis, MapMan bin assignment (PLAZA 5.0)

Identifier: 9.1.3.1.1
Parent bin: Secondary metabolism > terpenoids > isoprenyl diphosphate biosynthesis > geranyl diphosphate synthase complex

Genes assigned to this bin (1):
- Actinidia36541
